Plant polysaccharide degradation in Clostridium cocleatum ATCC 29902
Subsystem of AGORA2 Clostridium cocleatum ATCC 29902, a genome-scale metabolic model of Clostridium cocleatum ATCC 29902, version 2.01. It holds 5 reactions and 2 genes.

reaction | equation | compartment | EC | gene rule | PMID
INULINASE: Inulin degradation by beta-2->1-fructanase | 29 H2O + Chicory inulin => 29 D-Fructose + D-glucose | cytosol | - | - | -
STYSGH: a-galactosidase (stachyose) | H2O + Stachyose <=> D-Galactose + Raffinose | cytosol | 3.2.1.22 | BMW96_RS10945 | -
RAFGH: Raffinose galactohydrolase | H2O + Raffinose => D-Galactose + Sucrose | cytosol | 3.2.1.22 | BMW96_RS10945 | -
RAFH: raffinose hydrolyzing enzyme | H2O + Raffinose => D-Fructose + Melibiose | cytosol | 3.2.1.26 | BMW96_RS13410 | -
GALS3: a-galactosidase (melibiose) | H2O + Melibiose => D-Galactose + D-glucose | cytosol | 3.2.1.22 | BMW96_RS10945 | -